Pathway: Glycerolipid metabolism - Williamsoniiplasma somnilux
KEGG pathway esx00561
Organism: Williamsoniiplasma somnilux (Prokaryotes > Bacteria > Mycoplasmatota > Williamsoniiplasma)
Projected from a reference pathway through KEGG orthologs, so not all of it need apply to this organism.
Class: Metabolism > Lipid metabolism

## Reactions
* 1-Acyl-sn-glycerol 3-phosphate => Phosphatidate. Phosphatidate + CoA <=> 1-Acyl-sn-glycerol 3-phosphate + Acyl-CoA (R02241, EC 2.3.1.51). Catalysed by 1-acyl-sn-glycerol-3-phosphate acyltransferase: plsC (ESOMN_v1c02980).
* Glycerol => sn-Glycerol 3-phosphate. ATP + Glycerol <=> ADP + sn-Glycerol 3-phosphate (R00847, EC 2.7.1.30). Catalysed by glycerol kinase: glpK (ESOMN_v1c00420).
* Acyl phosphate + sn-Glycerol 3-phosphate => 1-Acyl-sn-glycerol 3-phosphate. Acyl phosphate + sn-Glycerol 3-phosphate <=> 1-Acyl-sn-glycerol 3-phosphate + Orthophosphate (R12241, EC 2.3.1.275). Catalysed by acyl phosphate:glycerol-3-phosphate acyltransferase: plsY (ESOMN_v1c03680).
* Acyl-[acyl-carrier protein] => Acyl phosphate. Acyl-[acyl-carrier protein] + Orthophosphate <=> Acyl phosphate + Acyl-carrier protein (R12240, EC 2.3.1.274). Catalysed by phosphate acyltransferase: plsX (ESOMN_v1c02230).
